Organism: Loktanella salsilacus 1A07899, genome GCF_024206795.1 (Alphaproteobacteria); 15 of 25 orthologous groups of one pathway present.

- TssA, Type VI secretion system cap component TssA/VasJ/EvfE, contains ImpA_N domain (COG3515): KBW81_RS10300 (WP_254247104.1, 338 aa)
- TssB, Type VI secretion system sheath component TssB/VipA/Hcp2 (COG3516): KBW81_RS10295 (WP_254249042.1, 169 aa)
- TssC, Type VI secretion system sheath component TssC/VipB (COG3517): KBW81_RS10290 (WP_254247103.1, 495 aa)
- TssD, Type VI secretion system tube protein TssD/Hcp (COG3157): KBW81_RS10285 (WP_254247102.1, 165 aa)
- TssE, Type VI secretion system baseplate component TssE (COG3518): KBW81_RS10275 (WP_254247100.1, 165 aa)
- TssF, Type VI secretion system baseplate component TssF/VasA (COG3519): KBW81_RS10270 (WP_254247099.1, 624 aa)
- TssG, Type VI secretion system baseplate component TssG (COG3520): KBW81_RS10265 (WP_254247098.1, 356 aa)
- TssI, Type VI secretion system spike component VgrG/TssI (COG3501): KBW81_RS10255 (WP_254247096.1, 709 aa)
- TssK, Type VI secretion system baseplate component TssK/ImpJ/VasE (COG3522): KBW81_RS10235 (WP_254247092.1, 446 aa)
- TssL, Type VI secretion system membrane component TssL/VasF/DotU (COG3455): KBW81_RS10230 (WP_254247091.1, 454 aa)
- TssM, Type VI secretion system membrane component TssM/ImcF/VasK (COG3523): KBW81_RS10225 (WP_254247090.1, 1188 aa)
- Fha1, Type VI secretion system component, contains N-terminal FHA domain (COG3456): KBW81_RS10240 (WP_254247093.1, 481 aa)
- PAAR, Type VI secretion system tip component, contains N-terminal Pro-Ala-Ala-Arg (PAAR) domain (COG4104): KBW81_RS10245 (WP_254247094.1, 101 aa)
- TagF, Type VI secretion system regulator TagF/ImpM/SciT (COG3913): KBW81_RS10220 (WP_254247089.1, 199 aa)
- TagJ, Type VI secretion system component TagJ/ImpE (COG4455): KBW81_RS10280 (WP_254247101.1, 269 aa)
Not found in this genome: TssJ (COG3521), TssN (COG6047), TssO (COG6048), TagO (COG6040), Tai4 (COG6045), Tsi6 (COG6042), Tsi6 (COG6043), TsiV (COG6046), Tae4 (COG6044), VasL (COG6041)

Pathway or system: Type VI secretion system.
